Clusters of the STRING functional association network
Organism: Bacillus atrophaeus

Mixed, incl. UvrB/uvrC motif, and Ribonuclease III family: ctsR, AJF87212.1, mcsB, clpC, radA, disA, AJF87217.1, cysS, mrnC, AJF87224.1, AJF87225.1, sigH
Mixed, incl. Toxin-antitoxin complex, and DNA restriction-modification system: AJF85570.1, AJF85571.1, AJF85572.1, AJF86925.1, AJF86926.1, AJF86927.1, AJF86928.1, AJF86929.1, ahdIC, bglIIR, AJF87039.1, AJF87052.1, bglIR, AJF87854.1
DNA restriction-modification system, and Nucleus: ahdIC, bglIIR, AJF87039.1, AJF87052.1, bglIR
Mixed, incl. UvrB/uvrC motif, and Lon protease (S16) C-terminal proteolytic domain: ctsR, AJF87212.1, mcsB, clpC, radA, disA, AJF87217.1
Mixed, incl. SpoVT / AbrB like domain: AJF86925.1, AJF86926.1, AJF86927.1, AJF86928.1, AJF86929.1
Mixed, incl. ABC transporter substrate-binding protein PnrA-like, and Branched-chain amino acid transport system / permease component: AJF84430.1, AJF84431.1, AJF84432.1, med, AJF84434.1, AJF84962.1, AJF84964.1, AJF86238.1, AJF86239.1, AJF86240.1, AJF86241.1
Mixed, incl. Branched-chain amino acid transport system / permease component, and ABC transporter substrate-binding protein PnrA-like: AJF84962.1, AJF84964.1, AJF86238.1, AJF86239.1, AJF86240.1, AJF86241.1
Mixed, incl. ABC transporter substrate-binding protein PnrA-like, and DNA-mediated transformation: AJF84430.1, AJF84431.1, AJF84432.1, med, AJF84434.1
Mostly uncharacterized, incl. Resolvase, N terminal domain, and Nucleoside transport: AJF84144.1, AJF84145.1, AJF84146.1, AJF84147.1, AJF84148.1, rok, rtp, AJF85150.1, AJF87746.1, AJF85504.1, AJF85505.1, AJF85507.1, AJF85508.1, AJF87747.1, AJF85509.1, AJF85510.1, AJF85511.1, AJF85512.1, AJF85513.1, AJF85514.1, AJF85515.1, AJF85516.1, AJF85517.1, AJF85610.1, AJF87772.1, AJF86122.1, AJF86290.1, nupG, AJF87040.1, AJF87041.1, AJF87042.1, AJF87043.1, AJF87044.1, AJF87045.1, AJF87046.1, AJF87047.1, AJF87049.1, AJF87050.1
Mostly uncharacterized, incl. Resolvase, N terminal domain, and Protein deacylation: AJF84144.1, AJF84145.1, AJF84146.1, AJF84147.1, AJF84148.1, AJF85610.1, AJF87772.1, AJF86122.1, AJF87040.1, AJF87041.1, AJF87042.1, AJF87043.1, AJF87044.1, AJF87045.1, AJF87046.1, AJF87047.1, AJF87049.1, AJF87050.1
Mixed, incl. Resolvase, N terminal domain, and Protein deacylation: AJF85610.1, AJF87772.1, AJF86122.1, AJF87040.1, AJF87041.1, AJF87042.1, AJF87043.1, AJF87044.1, AJF87045.1, AJF87046.1, AJF87047.1, AJF87049.1, AJF87050.1
Mixed, incl. Resolvase, N terminal domain, and Protein deacylation: AJF87042.1, AJF87043.1, AJF87044.1, AJF87045.1, AJF87046.1, AJF87047.1
Mixed, incl. Secretion: AJF84144.1, AJF84145.1, AJF84146.1, AJF84147.1, AJF84148.1
Mostly uncharacterized, incl. Nucleoside transport, and dephospho-CoA kinase activity: rok, AJF87746.1, AJF85504.1, AJF85505.1, AJF85507.1, AJF85508.1, AJF87747.1, AJF85509.1, AJF85510.1, AJF85511.1, AJF85512.1, AJF85513.1, AJF85514.1, AJF85515.1, AJF85516.1, AJF85517.1, AJF86290.1, nupG
Mostly uncharacterized, incl. dephospho-CoA kinase activity, and Nucleoside monophosphate catabolic process: AJF85505.1, AJF85507.1, AJF85508.1, AJF87747.1, AJF85509.1, AJF85510.1, AJF85511.1, AJF85512.1, AJF85513.1, AJF85514.1, AJF85515.1, AJF85516.1, AJF85517.1
Mixed, incl. dephospho-CoA kinase activity, and 3D domain: AJF85513.1, AJF85514.1, AJF85515.1, AJF85516.1, AJF85517.1
Mixed, incl. Nucleoside monophosphate catabolic process: AJF85505.1, AJF85507.1, AJF85508.1, AJF87747.1, AJF85509.1
Mostly uncharacterized, incl. Uncharacterised protein family (UPF0715), and Helix-turn-helix XRE-family like proteins: AJF85187.1, AJF85188.1, AJF85189.1, AJF85190.1, AJF85191.1, AJF85192.1, AJF87728.1, AJF85193.1, AJF85194.1, AJF85195.1, AJF85196.1, AJF85197.1, AJF85198.1, AJF87729.1, AJF85199.1, AJF85200.1, AJF85201.1, AJF85202.1, AJF85203.1, AJF85207.1, AJF85208.1, AJF85209.1, AJF85210.1, AJF85211.1, AJF87730.1, AJF85212.1
Mostly uncharacterized, incl. Viral latency, and Uncharacterised protein family (UPF0715): AJF85195.1, AJF85196.1, AJF85197.1, AJF85198.1, AJF87729.1, AJF85199.1, AJF85200.1, AJF85201.1, AJF85202.1, AJF85203.1, AJF85207.1, AJF85208.1, AJF85209.1
Mixed, incl. Viral latency, and Helix-turn-helix XRE-family like proteins: AJF85195.1, AJF85196.1, AJF85197.1, AJF85198.1, AJF87729.1, AJF85199.1
Mixed, incl. Ribonuclease III family, and RNA 2-O ribose methyltransferase substrate binding: cysS, mrnC, AJF87224.1, AJF87225.1, sigH
Mostly uncharacterized, incl. dUTP diphosphatase activity: AJF85187.1, AJF85188.1, AJF85189.1, AJF85190.1, AJF85191.1, AJF85192.1
Mostly uncharacterized, incl. This is a short protein of unknown function it is found at the C-terminus of proteins in the UPF0302 family. It is named after the sequence of the most conserved region in some members., and Homoserine kinase activity: AJF84025.1, AJF84026.1, AJF84027.1, AJF84028.1, AJF84029.1, AJF84084.1, AJF87670.1, AJF84356.1, AJF87694.1, AJF87727.1, AJF85176.1, AJF85178.1, AJF85179.1, AJF85180.1, AJF87088.1
Mixed, incl. This is a short protein of unknown function it is found at the C-terminus of proteins in the UPF0302 family. It is named after the sequence of the most conserved region in some members., and Zinc-binding dehydrogenase: AJF84025.1, AJF84026.1, AJF84027.1, AJF84028.1, AJF84029.1, AJF84084.1, AJF87670.1, AJF84356.1, AJF87694.1, AJF87088.1
EamA-like transporter family, and Signal: AJF84025.1, AJF84026.1, AJF84027.1, AJF84028.1, AJF84029.1
Mixed, incl. Homoserine kinase activity: AJF87727.1, AJF85176.1, AJF85178.1, AJF85179.1, AJF85180.1
Mostly uncharacterized, incl. Cysteine-rich secretory protein family, and Recombination protein U: AJF84691.1, AJF84783.1, AJF84784.1, AJF84787.1, AJF84789.1, AJF84790.1, AJF87723.1, AJF85157.1, AJF85158.1, AJF87726.1, AJF85162.1, AJF85163.1, AJF85222.1, AJF85223.1, AJF85224.1, AJF85225.1, AJF85226.1, AJF85227.1, AJF85228.1, AJF85229.1, AJF85230.1, AJF85231.1, AJF85232.1, AJF85233.1, AJF85234.1, AJF85235.1, AJF85236.1, AJF85237.1, AJF85238.1, AJF85239.1, AJF85244.1, AJF85245.1
Mostly uncharacterized, incl. Cysteine-rich secretory protein family, and Methyltransferase small domain: AJF84691.1, AJF84783.1, AJF84784.1, AJF84787.1, AJF84789.1, AJF84790.1, AJF85222.1, AJF85223.1, AJF85224.1, AJF85225.1, AJF85226.1, AJF85227.1, AJF85228.1, AJF85229.1, AJF85230.1, AJF85231.1, AJF85232.1, AJF85233.1, AJF85234.1, AJF85235.1, AJF85236.1, AJF85237.1, AJF85238.1, AJF85239.1, AJF85244.1, AJF85245.1
Mostly uncharacterized, incl. Calcineurin-like phosphoesterase superfamily domain, and Infection with Mycobacterium tuberculosis: AJF85222.1, AJF85223.1, AJF85224.1, AJF85225.1, AJF85226.1, AJF85227.1, AJF85228.1, AJF85229.1, AJF85230.1, AJF85231.1, AJF85232.1, AJF85233.1, AJF85234.1, AJF85235.1, AJF85236.1, AJF85237.1, AJF85238.1, AJF85239.1
Mostly uncharacterized, incl. Infection with Mycobacterium tuberculosis: AJF85230.1, AJF85231.1, AJF85232.1, AJF85233.1, AJF85234.1, AJF85235.1, AJF85236.1, AJF85237.1, AJF85238.1, AJF85239.1
Mixed, incl. Infection with Mycobacterium tuberculosis: AJF85235.1, AJF85236.1, AJF85237.1, AJF85238.1, AJF85239.1
Uncharacterized: AJF85230.1, AJF85231.1, AJF85232.1, AJF85233.1, AJF85234.1
Uncharacterized: AJF85225.1, AJF85226.1, AJF85227.1, AJF85228.1, AJF85229.1
Isoprene biosynthesis, and DNA catabolic process: dxr, AJF85661.1, dxs, AJF85663.1, xseB, xseA, nusB, ispG, ispH, ipk, ispD, ispF
Mixed, incl. Cysteine-rich secretory protein family, and Methyltransferase small domain: AJF84691.1, AJF84783.1, AJF84784.1, AJF84787.1, AJF84789.1, AJF84790.1
Isoprene biosynthesis: dxr, dxs, ipk, ispD, ispF
Mostly uncharacterized, incl. Recombination protein U: AJF87723.1, AJF85157.1, AJF85158.1, AJF87726.1, AJF85162.1, AJF85163.1
Mixed, incl. Deoxynucleoside kinase, and Ligase: AJF85520.1, AJF85521.1, AJF85522.1, AJF85523.1, AJF85524.1, AJF85526.1, AJF85527.1, AJF85528.1, AJF85529.1, AJF85531.1
Mixed, incl. Deoxynucleoside kinase: AJF85524.1, AJF85526.1, AJF85527.1, AJF85528.1, AJF85529.1
Uncharacterized: AJF85171.1, yorD, AJF85173.1, AJF85174.1, AJF85175.1
